Ergothioneine biosynthesis in Rubrobacter tropicus

Class: Amino-acid biosynthesis. Proteins placed by automatic annotation (unreviewed entries).

Member: gamma-glutamyl hercynylcysteine S-oxide synthase (EC 1.14.99.50). Genes: egtB (GBA63_15135, A0A6G8QBL4)
  gamma-L-glutamyl-L-cysteine + hercynine + O2 = gamma-L-glutamyl-hercynylcysteine S-oxide + H2O [RHEA:42672]
